Organism: Solanum tuberosum
Source: MapMan bin assignment (Mercator4 v7, UniTato)

Ribose-phosphate diphosphokinase (3):
Soltu.DM.04G016030 Soltu.DM.07G022040 Soltu.DM.10G003410

2 (1):
Soltu.DM.01G042670

3 (1):
Soltu.DM.12G002710

4 (1):
Soltu.DM.05G026850

Imidazoleglycerol-phosphate synthase (1):
Soltu.DM.07G026490

6 (1):
Soltu.DM.09G024340

7 (1):
Soltu.DM.04G005850

Histidinol-phosphate phosphatase (2):
Soltu.DM.01G049770, Soltu.DM.01G037030

9 (1):
Soltu.DM.02G015040

MapMan bin: Amino acid metabolism > glutamate group amino acid biosynthesis > histidine biosynthesis
Identifier: 4.1.2
Parent bin: Amino acid metabolism > glutamate group amino acid biosynthesis
Child terms with annotated genes: Amino acid metabolism > glutamate group amino acid biosynthesis > histidine biosynthesis > ribose-phosphate diphosphokinase (3); 4 > 1 > 2 > 2 (1); 4 > 1 > 2 > 3 (1); 4 > 1 > 2 > 4 (1); Amino acid metabolism > glutamate group amino acid biosynthesis > histidine biosynthesis > imidazoleglycerol-phosphate synthase (1); 4 > 1 > 2 > 6 (1); 4 > 1 > 2 > 7 (1); Amino acid metabolism > glutamate group amino acid biosynthesis > histidine biosynthesis > histidinol-phosphate phosphatase (2); 4 > 1 > 2 > 9 (1)
